Oxidative phosphorylation in Pontixanthobacter aquaemixtae

Class: Energy metabolism. Proteins placed by automatic annotation (unreviewed entries).

Member: cytochrome-c oxidase (EC 7.1.1.9). Genes: ctaD (GRI41_02690, A0A844ZMV7), ccoN (GRI41_00330, A0A844ZR32)
  4 Fe(II)-[cytochrome c] + O2 + 8 H(+)(in) = 4 Fe(III)-[cytochrome c] + 2 H2O + 4 H(+)(out) [RHEA:11436]
Other members. Genes: ccoP (GRI41_00345, A0A844ZQC5)
